CMP-3-deoxy-D-manno-octulosonate biosynthesis in Neolewinella litorea

Class: Nucleotide-sugar biosynthesis. Proteins placed by automatic annotation (unreviewed entries).

Sub-pathway: CMP-3-deoxy-D-manno-octulosonate from 3-deoxy-D-manno-octulosonate and CTP
Step 1 of 1: 3-deoxy-manno-octulosonate cytidylyltransferase (EC 2.7.7.38). Genes: kdsB (E4021_02375, A0A4S4NNB5)
  3-deoxy-alpha-D-manno-oct-2-ulosonate + CTP = CMP-3-deoxy-beta-D-manno-octulosonate + diphosphate [RHEA:23448]
